Arginine biosynthesis - Caenorhabditis briggsae (nematode)
KEGG pathway cbr00220
Organism: Caenorhabditis briggsae (nematode) (Eukaryotes > Animals > other Ecdysozoa > Nematodes)
Projected from a reference pathway through KEGG orthologs, so not all of it need apply to this organism.
Class: Metabolism > Amino acid metabolism

Reactions:
  Ammonia => L-Glutamine. ATP + L-Glutamate + Ammonia <=> ADP + Orthophosphate + L-Glutamine (R00253, EC 6.3.1.2). Catalysed by glutamine synthetase: Cbr-gln-3 (CBG_13820), Cbr-gln-1 (CBG_14820), Cbr-gln-5 (CBG_19879), CBG_20640, Cbr-gln-2 (CBG_20737).
  L-Glutamine => Carbamoyl phosphate. 2 ATP + L-Glutamine + HCO3- + H2O <=> 2 ADP + Orthophosphate + L-Glutamate + Carbamoyl phosphate (R00575, EC 6.3.5.5). Catalysed by carbamoyl-phosphate synthase / aspartate carbamoyltransferase / dihydroorotase: Cbr-pyr-1 (CBG_00515).
  L-Arginine => CO2 + Ammonia. L-Arginine + 2 H2O <=> L-Ornithine + CO2 + 2 Ammonia (R13308, EC 3.5.3.27). Catalysed by arginine dihydrolase: CBG_01062, CBG_06177, CBG_14718.
  N-Acetylornithine => L-Ornithine. N-Acetylornithine + H2O <=> Acetate + L-Ornithine (R00669, EC 3.5.1.14). Catalysed by aminoacylase: CBG_17687, CBG_24539.
  L-Glutamate <=> Ammonia. L-Glutamate + NAD+ + H2O <=> 2-Oxoglutarate + Ammonia + NADH + H+ (R00243, EC 1.4.1.3). Catalysed by glutamate dehydrogenase (NAD(P)+): Cbr-gdh-1 (CBG_06199).
  L-Glutamate <=> Ammonia. L-Glutamate + NADP+ + H2O <=> 2-Oxoglutarate + Ammonia + NADPH + H+ (R00248, EC 1.4.1.3). Catalysed by glutamate dehydrogenase (NAD(P)+): Cbr-gdh-1.
  L-Glutamine => Ammonia. L-Glutamine + H2O <=> L-Glutamate + Ammonia (R00256, EC 3.5.1.2, 6.3.5.5). Catalysed by glutaminase: Cbr-glna-1 (CBG_04264), Cbr-glna-2 (CBG_13355), Cbr-glna-3 (CBG_23724); carbamoyl-phosphate synthase / aspartate carbamoyltransferase / dihydroorotase: Cbr-pyr-1.
  2-Oxoglutarate => L-Glutamate. L-Alanine + 2-Oxoglutarate <=> Pyruvate + L-Glutamate (R00258, EC 2.6.1.2). Catalysed by alanine transaminase: CBG_04059.
  2-Oxoglutarate => L-Glutamate. L-Aspartate + 2-Oxoglutarate <=> Oxaloacetate + L-Glutamate (R00355, EC 2.6.1.1). Catalysed by aspartate aminotransferase, cytoplasmic: Cbr-got-1.3 (CBG_16247), Cbr-got-1.2 (CBG_16248); aspartate aminotransferase, mitochondrial: Cbr-got-2.2 (CBG_05011), Cbr-got-2.1 (CBG_22238).

Compounds on the reference map, across all species:
CO2; Ammonia; L-Glutamate; 2-Oxoglutarate; L-Aspartate; L-Arginine; L-Glutamine; L-Ornithine; Urea; Fumarate; Carbamoyl phosphate; L-Citrulline; N-Acetylornithine; N-Acetyl-L-glutamate; Urea-1-carboxylate; N-Acetyl-L-glutamate 5-semialdehyde; N-(L-Arginino)succinate; N-Acetyl-L-glutamate 5-phosphate; N-Acetyl-L-citrulline; LysW-L-glutamate; LysW-L-glutamyl 5-phosphate; LysW-L-glutamate 5-semialdehyde; LysW-L-ornithine

Related pathways:
  Citrate cycle (TCA cycle); Pyrimidine metabolism; Alanine, aspartate and glutamate metabolism; Arginine and proline metabolism; D-Amino acid metabolism; Nitrogen metabolism
